Degradation of flavonoids - Corynebacterium comes
KEGG pathway ccoe00946
Organism: Corynebacterium comes (Prokaryotes > Bacteria > Actinomycetota > Corynebacterium)
Projected from a reference pathway through KEGG orthologs, so not all of it need apply to this organism.
Class: Metabolism > Biosynthesis of other secondary metabolites

[Reactions]
  Daidzin => Daidzein. Daidzin + H2O <=> Daidzein + beta-D-Glucose (R13051, EC 3.2.1.21). Catalysed by beta-glucosidase: bglX (CETAM_06020).
  Genistin => Genistein. Genistin + H2O <=> Genistein + beta-D-Glucose (R13052, EC 3.2.1.21). Catalysed by beta-glucosidase: bglX.
  Isoquercitrin => Quercetin. Isoquercitrin + H2O <=> Quercetin + beta-D-Glucose (R13065, EC 3.2.1.21). Catalysed by beta-glucosidase: bglX.
  Naringenin 7-O-beta-D-glucoside => Naringenin. Naringenin 7-O-beta-D-glucoside + H2O <=> Naringenin + beta-D-Glucose (R13081, EC 3.2.1.21). Catalysed by beta-glucosidase: bglX.
